A KEGG organism pathway
Organism: Deinococcus rubellus (Prokaryotes > Bacteria > Deinococcota > Deinococcus)
The steps and any description are KEGG's general ones. This genome's genes are matched to them by orthology.

[Reactions]
* Nicotinate D-ribonucleotide <=> Deamino-NAD+. ATP + Nicotinate D-ribonucleotide <=> Diphosphate + Deamino-NAD+ (R03005, EC 2.7.7.1). Catalysed by HTH-type transcriptional regulator, transcriptional repressor of NAD biosynthesis genes: N0D28_05730; bifunctional NMN adenylyltransferase/nudix hydrolase: N0D28_05705.
* Nicotinate D-ribonucleotide => Nicotinate D-ribonucleoside. Nicotinate D-ribonucleotide + H2O <=> Nicotinate D-ribonucleoside + Orthophosphate (R03346, EC 3.1.3.5). Catalysed by 5'/3'-nucleotidase: surE (N0D28_00140); 5'-nucleotidase / UDP-sugar diphosphatase: N0D28_01295.
* Nicotinate D-ribonucleoside <=> Nicotinate. Nicotinate D-ribonucleoside + Orthophosphate <=> Nicotinate + alpha-D-Ribose 1-phosphate + H+ (R02295, EC 2.4.2.1). Catalysed by purine-nucleoside phosphorylase: deoD (N0D28_06740).
* Deamino-NAD+ => Nicotinate D-ribonucleotide. Deamino-NAD+ + H2O <=> AMP + Nicotinate D-ribonucleotide (R03004, EC 3.6.1.22). Catalysed by NAD+ diphosphatase: nudC (N0D28_06745).
* NAD+ => Nicotinamide D-ribonucleotide. NAD+ + H2O <=> AMP + Nicotinamide D-ribonucleotide (R00103, EC 3.6.1.22). Catalysed by NAD+ diphosphatase: nudC.
* Nicotinamide D-ribonucleotide <=> NAD+. ATP + Nicotinamide D-ribonucleotide <=> Diphosphate + NAD+ (R00137, EC 2.7.7.1). Catalysed by HTH-type transcriptional regulator, transcriptional repressor of NAD biosynthesis genes: N0D28_05730; bifunctional NMN adenylyltransferase/nudix hydrolase: N0D28_05705.
* NAD+ <=> NADP+. NADPH + NAD+ <=> NADP+ + NADH (R00112, EC 1.6.1.1). Catalysed by NAD(P) transhydrogenase: sthA (N0D28_12695).
* NAD+ => Nicotinamide. NAD+ + Histone N6-acetyl-L-lysine + H2O <=> Nicotinamide + Histone-L-lysine + O-Acetyl-ADP-ribose + H+ (R10633, EC 2.3.1.286). Catalysed by NAD-dependent protein deacetylase/lipoamidase: N0D28_01165.
* NAD+ => Nicotinamide. NAD+ + Protein N6-acetyl-L-lysine + H2O <=> Nicotinamide + Protein lysine + O-Acetyl-ADP-ribose + H+ (R10634, EC 2.3.1.286). Catalysed by NAD-dependent protein deacetylase/lipoamidase: N0D28_01165.
* Nicotinamide D-ribonucleotide <=> Nicotinamide. Nicotinamide D-ribonucleotide + Diphosphate <=> Nicotinamide + 5-Phospho-alpha-D-ribose 1-diphosphate (R01271, EC 2.4.2.12). Catalysed by nicotinamide phosphoribosyltransferase: N0D28_05715.
* Nicotinamide D-ribonucleotide => Nicotinamide-beta-riboside. Nicotinamide D-ribonucleotide + H2O <=> Nicotinamide-beta-riboside + Orthophosphate (R02323, EC 3.1.3.5). Catalysed by 5'/3'-nucleotidase: surE; 5'-nucleotidase / UDP-sugar diphosphatase: N0D28_01295.
* Nicotinamide-beta-riboside <=> Nicotinamide. Nicotinamide-beta-riboside + Orthophosphate <=> Nicotinamide + alpha-D-Ribose 1-phosphate (R02294, EC 2.4.2.1). Catalysed by purine-nucleoside phosphorylase: deoD.
* Nicotinamide-beta-riboside => Nicotinamide D-ribonucleotide. ATP + Nicotinamide-beta-riboside <=> ADP + Nicotinamide D-ribonucleotide (R02324, EC 2.7.1.22). Catalysed by HTH-type transcriptional regulator, transcriptional repressor of NAD biosynthesis genes: N0D28_05730.

The pathway described above: Nicotinate and nicotinamide metabolism - Deinococcus rubellus
KEGG pathway drb00760
Class: Metabolism > Metabolism of cofactors and vitamins
